Secondary metabolism > betaines
Petunia axillaris, MapMan bin assignment (PLAZA 5.0)

Identifier: 9.3
Parent bin: Secondary metabolism
Child terms with annotated genes: Secondary metabolism > betaines > glycinebetaine biosynthesis (3)

Secondary metabolism > betaines > glycinebetaine biosynthesis (3):
Peaxi162Scf00689g00420, Peaxi162Scf00046g00533, Peaxi162Scf00017g02622
